Solute transport > carrier-mediated transport > CDF superfamily > CDF family > metal cation transporter
Malus domestica, MapMan bin assignment (PLAZA 5.0)

Identifier: 24.2.9.2.4
Parent bin: Solute transport > carrier-mediated transport > CDF superfamily > CDF family

Genes assigned to this bin (2):
- MD17G1146400
- MD09G1160600
